One subsystem of KBase model GCF_001006045.1, a genome-scale metabolic model of Geoglobus ahangari: 41 reactions and 20 genes.
The model file names no subsystems; reactions are grouped by the subsystem or pathway that their identifiers have in BiGG, VMH, KEGG or MetaCyc, so a group may be only a fragment of its pathway.

- H2O [cytosol] + ATP [cytosol] + Pb [cytosol] -> ADP [cytosol] + Phosphate [cytosol] + H+ [cytosol] + Pb [extracellular space]. Lead (Pb+2) ABC transporter, encoded by GAH_RS08215 and GAH_RS09810 and GAH_RS08220.
- H2O [cytosol] + ATP [cytosol] + L-alanylglycine [extracellular space] -> ADP [cytosol] + Phosphate [cytosol] + H+ [cytosol] + L-alanylglycine [cytosol]. oligopeptide-transporting ATPase (EC 3.6.3.23, 3.A.1.5.-), encoded by GAH_RS02635 or GAH_RS02640 or (GAH_RS02005 and GAH_RS02655).
- H2O [cytosol] + ATP [cytosol] + ala-L-Thr-L [extracellular space] -> ADP [cytosol] + Phosphate [cytosol] + H+ [cytosol] + ala-L-Thr-L [cytosol]. Dipeptide transport via ABC system (ala-thr) (EC 3.A.1.5.-), encoded by GAH_RS02635 or GAH_RS02640 or (GAH_RS02005 and GAH_RS02655).
- PPi [cytosol] + H+ [cytosol] -> PPi [extracellular space] + H+ [extracellular space]. phosphate ABC transporter permease protein, encoded by GAH_RS03685.
- H2O [cytosol] + ATP [cytosol] + ala-L-glu-L [extracellular space] -> ADP [cytosol] + Phosphate [cytosol] + H+ [cytosol] + ala-L-glu-L [cytosol]. Dipeptide transport via ABC system (ala-glu) (EC 3.A.1.5.-), encoded by GAH_RS02635 or GAH_RS02640 or (GAH_RS02005 and GAH_RS02655).
- H2O [cytosol] + ATP [cytosol] + Cys-Gly [extracellular space] -> ADP [cytosol] + Phosphate [cytosol] + H+ [cytosol] + Cys-Gly [cytosol]. oligopeptide-transporting ATPase (EC 3.6.3.23, 3.A.1.5.-), encoded by GAH_RS02635 or GAH_RS02640 or (GAH_RS02005 and GAH_RS02655).
- NH3 [extracellular space] <-> NH3 [cytosol]. Ammonia transport via diffusion, encoded by GAH_RS02180 and GAH_RS08745.
- H2O [cytosol] + ATP [cytosol] + Gly-Met [extracellular space] -> ADP [cytosol] + Phosphate [cytosol] + H+ [cytosol] + Gly-Met [cytosol]. oligopeptide-transporting ATPase (EC 3.6.3.23, 3.A.1.5.-), encoded by GAH_RS02635 or GAH_RS02640 or (GAH_RS02005 and GAH_RS02655).
- H2O [cytosol] + ATP [cytosol] + ala-L-asp-L [extracellular space] -> ADP [cytosol] + Phosphate [cytosol] + H+ [cytosol] + ala-L-asp-L [cytosol]. oligopeptide-transporting ATPase (EC 3.6.3.23, 3.A.1.5.-), encoded by GAH_RS02635 or GAH_RS02640 or (GAH_RS02005 and GAH_RS02655).
- H2O [cytosol] + ATP [cytosol] + Gly-Phe [extracellular space] -> ADP [cytosol] + Phosphate [cytosol] + H+ [cytosol] + Gly-Phe [cytosol]. Gly-Phe ABC transporters (EC 3.A.1.5.-), encoded by GAH_RS02635 or GAH_RS02640 or (GAH_RS02005 and GAH_RS02655).
- H2O [cytosol] + ATP [cytosol] + Gly-Cys [extracellular space] -> ADP [cytosol] + Phosphate [cytosol] + H+ [cytosol] + Gly-Cys [cytosol]. Gly-Cys ABC transporters (EC 3.A.1.5.-), encoded by GAH_RS02635 or GAH_RS02640 or (GAH_RS02005 and GAH_RS02655).
- H2O [cytosol] + ATP [cytosol] + Gly-Gln [extracellular space] -> ADP [cytosol] + Phosphate [cytosol] + H+ [cytosol] + Gly-Gln [cytosol]. oligopeptide-transporting ATPase (EC 3.6.3.23, 3.A.1.5.-), encoded by GAH_RS02635 or GAH_RS02640 or (GAH_RS02005 and GAH_RS02655).
- H2O [cytosol] + ATP [cytosol] + 2 Citrate [extracellular space] + fe3 [extracellular space] -> ADP [cytosol] + Phosphate [cytosol] + H+ [cytosol] + 2 Citrate [cytosol] + fe3 [cytosol]. iron (III) dicitrate transport via ABC system, encoded by GAH_RS06620.
- H2O [cytosol] + ATP [cytosol] + Vitamin B12r [extracellular space] -> ADP [cytosol] + Phosphate [cytosol] + H+ [cytosol] + Vitamin B12r [cytosol]. ATP phosphohydrolase (vitamin B12-importing) (EC 3.6.3.33), encoded by GAH_RS04615 and GAH_RS05590 and GAH_RS05600 and GAH_RS04610.
- H2O [cytosol] + ATP [cytosol] + Mg [extracellular space] -> ADP [cytosol] + Phosphate [cytosol] + H+ [cytosol] + Mg [cytosol]. Mg2+-importing ATPase (EC 3.6.3.2, 7.2.2.m), no gene assigned.
- Phosphate [cytosol] + H+ [cytosol] -> Phosphate [extracellular space] + H+ [extracellular space]. Inorganic phosphate transporter (EC 2.A.20.-.-), encoded by GAH_RS03685.
- H2O [cytosol] + ATP [cytosol] + Gly-Tyr [extracellular space] -> ADP [cytosol] + Phosphate [cytosol] + H+ [cytosol] + Gly-Tyr [cytosol]. Gly-Try ABC transporters (EC 3.A.1.5.-), encoded by GAH_RS02635 or GAH_RS02640 or (GAH_RS02005 and GAH_RS02655).
- H+ [cytosol] + Na+ [extracellular space] <-> H+ [extracellular space] + Na+ [cytosol]. Proton sodium antiport, encoded by GAH_RS08495 or GAH_RS08495.
- Cl- [cytosol] <-> Cl- [extracellular space]. chlorideion transport out via diffusion, encoded by GAH_RS07760.
- H2O [cytosol] + ATP [cytosol] + Ala-Leu [extracellular space] -> ADP [cytosol] + Phosphate [cytosol] + H+ [cytosol] + Ala-Leu [cytosol]. oligopeptide-transporting ATPase (EC 3.6.3.23, 3.A.1.5.-), encoded by GAH_RS02635 or GAH_RS02640 or (GAH_RS02005 and GAH_RS02655).
- H2O [cytosol] + ATP [cytosol] + gly-asp-L [extracellular space] -> ADP [cytosol] + Phosphate [cytosol] + H+ [cytosol] + gly-asp-L [cytosol]. oligopeptide-transporting ATPase (EC 3.6.3.23), encoded by GAH_RS02635 or GAH_RS02640 or (GAH_RS02005 and GAH_RS02655).
- H2O [cytosol] + ATP [cytosol] + Fe(III)dicitrate [extracellular space] -> ADP [cytosol] + Phosphate [cytosol] + H+ [cytosol] + Fe(III)dicitrate [cytosol]. Fe(III)dicitrate-ABC transport (EC 3.6.3.34, 7.2.2.r), encoded by GAH_RS06620.
- H+ [extracellular space] + HYXN [extracellular space] <-> H+ [cytosol] + HYXN [cytosol]. Hypoxanthine ion-coupled transport, encoded by GAH_RS05080.
- H2O [cytosol] + ATP [cytosol] + gly-pro-L [extracellular space] -> ADP [cytosol] + Phosphate [cytosol] + H+ [cytosol] + gly-pro-L [cytosol]. Dipeptide transport via ABC system (gly-pro-L) (EC 3.A.1.5.-), encoded by GAH_RS02635 or GAH_RS02640 or (GAH_RS02005 and GAH_RS02655).
- H2O [cytosol] + ATP [cytosol] + Gly-Leu [extracellular space] -> ADP [cytosol] + Phosphate [cytosol] + H+ [cytosol] + Gly-Leu [cytosol]. Gly-Leu ABC transporters (EC 3.A.1.5.-), encoded by GAH_RS02635 or GAH_RS02640 or (GAH_RS02005 and GAH_RS02655).
- H2O [cytosol] + ATP [cytosol] + BIOT [extracellular space] -> ADP [cytosol] + Phosphate [cytosol] + H+ [cytosol] + BIOT [cytosol]. Biotin ABC transporter, encoded by GAH_RS07985.
- O2 [extracellular space] <-> O2 [cytosol]. O2 transport via diffusion, no gene assigned.
- H2O [cytosol] + ATP [cytosol] + Vitamin B12 [extracellular space] -> ADP [cytosol] + Phosphate [cytosol] + H+ [cytosol] + Vitamin B12 [cytosol]. Vitamin ABC transport, encoded by GAH_RS04615 and GAH_RS05590 and GAH_RS05600 and GAH_RS04610.
- H2O [cytosol] + ATP [cytosol] + gly-glu-L [extracellular space] -> ADP [cytosol] + Phosphate [cytosol] + H+ [cytosol] + gly-glu-L [cytosol]. Dipeptide transport via ABC system (gly-glu), encoded by GAH_RS02635 or GAH_RS02640 or (GAH_RS02005 and GAH_RS02655).
- H2O [cytosol] + ATP [cytosol] + Ala-Gln [extracellular space] -> ADP [cytosol] + Phosphate [cytosol] + H+ [cytosol] + Ala-Gln [cytosol]. oligopeptide-transporting ATPase (EC 3.6.3.23, 3.A.1.5.-), encoded by GAH_RS02635 or GAH_RS02640 or (GAH_RS02005 and GAH_RS02655).
- H+ [extracellular space] + Uracil [extracellular space] <-> H+ [cytosol] + Uracil [cytosol]. Uracil permease (EC 2.A.40.-.-), encoded by GAH_RS00295.
- H2O [cytosol] + ATP [cytosol] + met-L-ala-L [extracellular space] -> ADP [cytosol] + Phosphate [cytosol] + H+ [cytosol] + met-L-ala-L [cytosol]. Dipeptide transport via ABC system (met-ala) (EC 3.A.1.5.-), encoded by GAH_RS02635 or GAH_RS02640 or (GAH_RS02005 and GAH_RS02655).
- H2O [cytosol] + ATP [cytosol] + gly-asn-L [extracellular space] -> ADP [cytosol] + Phosphate [cytosol] + H+ [cytosol] + gly-asn-L [cytosol]. Dipeptide transport via ABC system (gly-asn) (EC 3.A.1.5.-), encoded by GAH_RS02635 or GAH_RS02640 or (GAH_RS02005 and GAH_RS02655).
- H2O [cytosol] + ATP [cytosol] + Ala-His [extracellular space] -> ADP [cytosol] + Phosphate [cytosol] + H+ [cytosol] + Ala-His [cytosol]. oligopeptide-transporting ATPase (EC 3.6.3.23, 3.A.1.5.-), encoded by GAH_RS02635 or GAH_RS02640 or (GAH_RS02005 and GAH_RS02655).
- CO2 [extracellular space] <-> CO2 [cytosol]. CO2 transporter via diffusion, no gene assigned.
- Zn2+ [extracellular space] + H+ [cytosol] + K+ [cytosol] -> Zn2+ [cytosol] + H+ [extracellular space] + K+ [extracellular space]. ZN2t4, no gene assigned.
- H+ [cytosol] + Nitrate [cytosol] -> H+ [extracellular space] + Nitrate [extracellular space]. nitrate transport in via proton symport, no gene assigned.
- Co2+ [extracellular space] -> Co2+ [cytosol]. cobalt transport in/out via permease (no H+), no gene assigned.
- Sulfate [extracellular space] + H+ [extracellular space] -> Sulfate [cytosol] + H+ [cytosol]. sulfate transport in via proton symport (EC 2.A.53.-.-), no gene assigned.
- H2O [cytosol] + ATP [cytosol] + Cu2+ [extracellular space] -> ADP [cytosol] + Phosphate [cytosol] + Cu2+ [cytosol] + H+ [cytosol]. Copper transport via ABC system, encoded by GAH_RS08215 and GAH_RS09810 and GAH_RS08220.
- H2O [cytosol] + ATP [cytosol] + Cu2+ [cytosol] -> ADP [cytosol] + Phosphate [cytosol] + Cu2+ [extracellular space] + H+ [cytosol]. Copper-transporting ATPase (EC 3.6.3.-, 3.6.3.4, 3.A.3.-.-), encoded by GAH_RS08215 and GAH_RS09810 and GAH_RS08220.

Genes: GAH_RS08215, GAH_RS09810, GAH_RS08220, GAH_RS02635, GAH_RS02640, GAH_RS02005, GAH_RS02655, GAH_RS03685, GAH_RS02180, GAH_RS08745, GAH_RS06620, GAH_RS04615, GAH_RS05590, GAH_RS05600, GAH_RS04610, GAH_RS08495, GAH_RS07760, GAH_RS05080, GAH_RS07985, GAH_RS00295

Subsystem: Transport